Organism: Streptomyces agglomeratus. Proteins placed by automatic annotation (unreviewed entries).

Sub-pathway: glycine from L-threonine
Step 1 of 2: L-threonine 3-dehydrogenase (EC 1.1.1.103). Genes: tdh (AS594_08040, A0A1E5P4J2)
  L-threonine + NAD(+) = (2S)-2-amino-3-oxobutanoate + NADH + H(+) [RHEA:13161]
Step 2 of 2: glycine C-acetyltransferase (EC 2.3.1.29). Genes: kbl (AS594_08045, A0A1E5P4G9)
  glycine + acetyl-CoA = (2S)-2-amino-3-oxobutanoate + CoA [RHEA:20736]

Pathway: L-threonine degradation via oxydo-reductase pathway (amino-acid degradation) in Streptomyces agglomeratus.
